A KEGG organism pathway
Organism: Glutamicibacter arilaitensis (Prokaryotes > Bacteria > Actinomycetota > Glutamicibacter)
Derived from the reference map by orthology, which does not show that the pathway is active here.

## Interactions and regulation (reference wiring, genes placed by orthology)
Key: -> activation, -| inhibition, => induced expression, =| repressed expression, --- binding, -+- dissociation, ..> indirect effect, -/- lost interaction, ... state change.
Orthophosphate is linked to the complex of pstB + pstA + pstC + pstS (relation type not given)
L-Glutamine is linked to the complex of AARI_24360 [glnQ] + AARI_24370 [glnH] (relation type not given)
Teichoic acid is linked to the complex of AARI_14520 [tagH] + AARI_14510 [tagG] (relation type not given)
Alkanesulfonate is linked to the complex of ssuB/AARI_18380 [ssuB] + ssuC/AARI_18370 [ssuC] + ssuA/AARI_18390 [ssuA] (relation type not given)
Spermidine/Putrescine is linked to the complex of AARI_25860 [potA] + AARI_25850 [potB] + AARI_25840 [potC] + AARI_25870 [potD]/AARI_25880 [potD] (relation type not given)
Molybdate is linked to the complex of modB + modA (relation type not given)
L-Cystine is linked to the complex of tcyC + tcyB + tcyA (relation type not given)
L-Glutamate is linked to the complex of gluA + gluD + gluC + gluB (relation type not given)
Maltose/Maltodextrin is linked to msiK (relation type not given)
Betaine/Choline/L-Proline is linked to the complex of AARI_15200 [proV] + AARI_15190 [proW] + AARI_15180 [proX] (relation type not given)
Betaine/Choline/L-Proline is linked to the complex of AARI_10830 [opuA]/AARI_28120 [opuA] + AARI_10840 [opuBD] group (AARI_10840 [opuBD], AARI_10850 [opuBD], AARI_28110 [opuBD], AARI_28130 [opuBD]) + AARI_10860 [opuC]/AARI_22440 [opuC]/AARI_28100 [opuC] (relation type not given)
Galactose oligosaccharide/Cyclomaltodextrin/Maltodextrin is linked to the complex of msiK + AARI_13160 [ganQ] + AARI_13150 [ganP] + AARI_13140 [cycB] (relation type not given)
Melibiose/Raffinose/Isomaltotriose is linked to the complex of msiK + bxlG + bxlF + bxlE (relation type not given)
Mannitol/D-Sorbitol is linked to msiK (relation type not given)
D-Methionine is linked to the complex of metN + metI + metQ (relation type not given)
Sucrose/Maltose/alpha,alpha-Trehalose is linked to the complex of AARI_09060 [aglE] + msiK + AARI_09080 [aglG] + AARI_09070 [aglF] (relation type not given)
Oligopeptide is linked to the complex of AARI_09850 [oppF] + AARI_09840 [oppC] + AARI_09830 [oppB] + AARI_09820 [oppA] (relation type not given)
Glutathione is linked to the complex of AARI_09890 [gsiD] + AARI_09880 [gsiC] + AARI_09870 [gsiB] (relation type not given)
Cellobiose is linked to the complex of msiK + bglB + bglA (relation type not given)
alpha-1,5-L-Arabinobiose/alpha-1,5-L-Arabinotriose/alpha-1,5-L-Arabinotetraose is linked to msiK (relation type not given)
Chitobiose is linked to msiK (relation type not given)
Manganese is linked to the complex of mntA/AARI_30470 [mntA] + mntB/AARI_30480 [mntB] + mntC/AARI_29890 [mntC]/AARI_30460 [mntC] (relation type not given)
Coelichelin/Fe-enterobactin is linked to the complex of AARI_02870 [fepB] group (AARI_02870 [fepB], AARI_15020 [fagD], AARI_26370 [fagD], AARI_32790 [fagD]) + AARI_02860 [fepD] group (AARI_02860 [fepD], AARI_03960 [fepD], AARI_26350 [fepD], AARI_32770 [fepD]) + AARI_03940 [fepC] + AARI_02850 [fepG] group (AARI_02850 [fepG], AARI_03950 [fepG], AARI_26340 [fepG], AARI_32760 [fepG]) (relation type not given)
D-Glucose/D-Mannose is linked to msiK (relation type not given)
Adenosine/Inosine/Uridine is linked to the complex of AARI_07290 [bmpA] + AARI_07320 [nupC] + AARI_07300 [nupA] + AARI_07310 [nupB] (relation type not given)
Biotin is linked to the complex of AARI_18720 [bioN] + AARI_18710 [bioM] + AARI_18730 [bioY] (relation type not given)
Biotin is linked to the complex of AARI_31670 [ecfT] + AARI_18730 [bioY] (relation type not given)

## Genes
ssuA (AARI_02550): putative aliphatic sulfonates ABC transporter, substrate-binding protein SsuA [K15553]
AARI_18390: putative aliphatic sulfonates ABC transporter, substrate-binding protein [K15553]
ssuC (AARI_02540): putative aliphatic sulfonates ABC transporter, inner membrane subunit SsuC [K15554]
AARI_18370: putative aliphatic sulfonates ABC transporter, inner membrane subunit [K15554]
ssuB (AARI_02560): putative aliphatic sulfonates ABC transporter, ATP-binding subunit SsuB [K15555; EC 7.6.2.14]
AARI_18380: putative aliphatic sulfonates ABC transporter, ATP-binding subunit [K15555; EC 7.6.2.14]
modA (AARI_04660): molybdate ABC transporter, substrate-binding protein ModA [K02020]
modB (AARI_04670): molybdate ABC transporter, inner membrane subunit ModB [K02018]
AARI_25870: polyamine ABC transporter, substrate-binding protein [K11069]
AARI_25880: polyamine ABC transporter, substrate-binding protein [K11069]
AARI_25840: polyamine ABC transporter, inner membrane subunit [K11070]
AARI_25850: polyamine ABC transporter, inner membrane subunit [K11071]
AARI_25860: polyamine ABC transporter, ATP-binding subunit [K11072; EC 7.6.2.11]
AARI_15180: osmoprotectant (glycine betaine/carnitine/choline/L-proline) ABC transporter, substrate-binding protein [K02002]
AARI_15190: osmoprotectant (glycine betaine/carnitine/choline/L-proline) ABC transporter, inner membrane subunit [K02001]
AARI_15200: osmoprotectant (glycine betaine/carnitine/choline/L-proline) ABC transporter, ATP-binding subunit [K02000; EC 7.6.2.9]
AARI_10860: osmoprotectant (glycine betaine/carnitine/choline/L-proline) ABC transporter, substrate-binding protein [K05845]
AARI_22440: hypothetical lipoprotein precursor [K05845]
AARI_28100: osmoprotectant (glycine betaine/carnitine/choline/L-proline) ABC transporter, substrate-binding protein [K05845]
AARI_10840: osmoprotectant (glycine betaine/carnitine/choline/L-proline) ABC transporter, inner membrane subunit [K05846]
AARI_10850: osmoprotectant (glycine betaine/carnitine/choline/L-proline) ABC transporter, inner membrane subunit [K05846]
AARI_28110: osmoprotectant (glycine betaine/carnitine/choline/L-proline) ABC transporter, inner membrane subunit [K05846]
AARI_28130: osmoprotectant (glycine betaine/carnitine/choline/L-proline) ABC transporter, inner membrane subunit [K05846]
AARI_10830: osmoprotectant (glycine betaine/carnitine/choline/L-proline) ABC transporter, ATP-binding subunit [K05847; EC 7.6.2.9]
AARI_28120: osmoprotectant (glycine betaine/carnitine/choline/L-proline) ABC transporter, ATP-binding subunit [K05847; EC 7.6.2.9]
msiK (AARI_05390): cellobiose/maltose ABC transporter, ATP-binding subunit MsiK [K10112; EC 7.5.2.-]
AARI_13140: maltooligosaccharides ABC transporter, substrate-binding protein [K15770]
AARI_13150: maltooligosaccharides ABC transporter, inner membrane subunit [K15771]
AARI_13160: maltooligosaccharides ABC transporter, inner membrane subunit [K15772]
bxlE (AARI_01980): putative xylobiose ABC transporter, substrate-binding protein BxlE [K10117]
bxlF (AARI_01990): putative xylobiose ABC transporter, inner membrane subunit BxlF [K10118]
bxlG (AARI_02000): putative xylobiose ABC transporter, inner membrane subunit BxlG [K10119]
AARI_09060: oligosaccharide/polyol ABC transporter, substrate-binding protein [K10232]
AARI_09070: oligosaccharide/polyol ABC transporter, inner membrane subunit [K10233]
AARI_09080: oligosaccharide/polyol ABC transporter, inner membrane subunit [K10234]
bglA (AARI_04970): cellobiose ABC transporter, inner membrane subunit BglA [K10241]
bglB (AARI_04980): cellobiose ABC transporter, substrate-binding protein BglB [K10242]
AARI_33650: multiple sugar ABC transporter, substrate-binding protein [K10546]
AARI_33630: multiple sugar ABC transporter, inner membrane subunit [K10547]
AARI_33640: multiple sugar ABC transporter, ATP-binding subunit [K10548; EC 7.5.2.-]
AARI_07290: putative sugar ABC transporter, substrate-binding protein [K07335]
AARI_07310: putative sugar ABC transporter, inner membrane subunit [K23535]
AARI_07320: putative sugar ABC transporter, inner membrane subunit [K23536]
AARI_07300: putative sugar ABC transporter, ATP-binding subunit [K23537]
AARI_27560: ribose ABC transporter, inner membrane subunit [K06726; EC 5.4.99.62]
pstS (AARI_01150): phosphate ABC transporter, substrate-binding protein PstS [K02040]
pstS (AARI_31910): phosphate ABC transporter, substrate-binding protein PstS [K02040]
pstC (AARI_01160): phosphate ABC transporter, inner membrane subunit PstC [K02037]
pstA (AARI_01170): phosphate ABC transporter, inner membrane subunit PstA [K02038]
pstB (AARI_01180): phosphate ABC transporter, ATP-binding subunit PstB [K02036; EC 7.3.2.1]
AARI_24370: polar amino acid ABC transporter, inner membrane and binding protein subunit [K10036]
AARI_24360: polar amino acid ABC transporter, ATP-binding subunit [K10038; EC 7.4.2.1]
gluB (AARI_21700): glutamate ABC transporter, substrate-binding protein GluB [K10005]
gluC (AARI_21710): glutamate ABC transporter, inner membrane subunit GluC [K10006]
gluD (AARI_21720): glutamate ABC transporter, inner membrane subunit GluD [K10007]
gluA (AARI_21690): glutamate ABC transporter, ATP-binding subunit GluA [K10008; EC 7.4.2.1]
tcyA (AARI_25620): L-cystine ABC transporter, substrate-binding protein TcyA [K02424]
tcyB (AARI_25630): L-cystine ABC transporter, inner membrane subunit TcyB [K10009]
tcyC (AARI_25640): L-cystine ABC transporter, ATP-binding subunit TcyC [K10010; EC 7.4.2.1]
metQ (AARI_02630): methionine ABC transporter, substrate-binding protein MetQ [K02073]
metQ (AARI_21420): methionine ABC transporter, substrate-binding protein MetQ [K02073]
metI (AARI_02620): methionine ABC transporter, inner membrane subunit MetI [K02072]
metI (AARI_21410): methionine ABC transporter, inner membrane subunit MetI [K02072]
metN (AARI_02610): methionine ABC transporter, ATP-binding subunit MetN [K02071]
metN (AARI_21400): methionine ABC transporter, ATP-binding subunit MetN [K02071]
AARI_09820: dipeptide/oligopeptide ABC transporter, substrate-binding protein [K15580]
AARI_09830: dipeptide/oligopeptide ABC transporter, inner membrane subunit [K15581]
AARI_09840: dipeptide/oligopeptide ABC transporter, inner membrane subunit [K15582]
AARI_09850: dipeptide/oligopeptide ABC transporter, ATP-binding subunit [K10823]
AARI_09870: dipeptide/oligopeptide ABC transporter, substrate-binding protein [K13889]
AARI_09880: dipeptide/oligopeptide ABC transporter, inner membrane subunit [K13890]
AARI_09890: dipeptide/oligopeptide ABC transporter, inner membrane subunit [K13891]
AARI_02870: iron-siderophore ABC transporter, substrate-binding protein [K23185]
AARI_15020: iron-siderophore ABC transporter, substrate-binding protein [K25286]
AARI_26370: iron-siderophore ABC transporter, substrate-binding protein [K25286]
AARI_32790: iron-siderophore ABC transporter, substrate-binding protein [K25286]
AARI_02860: iron-siderophore ABC transporter, inner membrane subunit [K23186]
AARI_03960: putative iron-siderophore ABC transporter, substrate-binding protein [K23186]
AARI_26350: iron-siderophore ABC transporter, inner membrane subunit [K23186]
AARI_32770: iron-siderophore ABC transporter, inner membrane subunit [K23186]
AARI_02850: iron-siderophore ABC transporter, inner membrane subunit [K23187]
AARI_03950: iron-siderophore ABC transporter, inner membrane subunit [K23187]
AARI_26340: iron-siderophore ABC transporter, inner membrane subunit [K23187]
AARI_32760: iron-siderophore ABC transporter, inner membrane subunit [K23187]
AARI_03940: iron-siderophore ABC transporter, ATP-binding subunit [K23188; EC 7.2.2.17, 7.2.2.-]
mntC (AARI_27650): manganese ABC transporter, substrate-binding protein MntC [K11601]
AARI_29890: iron/manganese/zinc ABC transporter, substrate-binding protein [K11601]
AARI_30460: iron/manganese/zinc ABC transporter, substrate-binding protein [K11601]
mntB (AARI_27630): manganese ABC transporter, inner membrane subunit MntB [K11602]
AARI_30480: iron/manganese/zinc ABC transporter, inner membrane subunit [K11602]
mntA (AARI_27640): manganese ABC transporter, ATP-binding protein MntA [K11603; EC 7.2.2.5]
AARI_30470: iron/manganese/zinc ABC transporter, ATP-binding subunit [K11603; EC 7.2.2.5]
AARI_18730: ABC transporter, inner membrane subunit [K03523]
AARI_18720: ABC transporter, inner membrane subunit [K16783]
AARI_18710: ABC transporter, ATP-binding subunit [K16784; EC 7.6.2.-]
AARI_31670: ABC transporter, inner membrane subunit [K16785]
AARI_14510: capsular polysaccharide/lipopolysaccharide/teichoic acids ABC transporter, inner membrane subunit [K09692]
AARI_14520: capsular polysaccharide/lipopolysaccharide/teichoic acids ABC transporter, ATP-binding subunit [K09693; EC 7.5.2.4]
ftsX (AARI_12190): cell division membrane protein FtsX [K09811]
ftsE (AARI_12180): cell division ATP-binding protein FtsE [K09812]
AARI_31150: putative ABC transporter, ATPase and permease components [K18887]
AARI_31140: putative ABC transporter, ATPase and permease components [K18888]
AARI_26800: putative ABC transporter, ATPase and permease components [K16012]
cydDC (AARI_20150): ABC-type transport system involved in cytochrome bd biosynthesis, fused ATPase and permease components [K16014]
AARI_03750: putative drug resistance ATP-binding protein [K18230]
AARI_11910: putative drug resistance ATP-binding protein [K18230]

Name of this pathway: ABC transporters - Glutamicibacter arilaitensis
KEGG pathway aai02010
Class: Environmental Information Processing > Membrane transport

The ATP-binding cassette (ABC) transporters form one of the largest known protein families, and are widespread in bacteria, archaea, and eukaryotes. They couple ATP hydrolysis to active transport of a wide variety of substrates such as ions, sugars, lipids, sterols, peptides, proteins, and drugs. The structure of a prokaryotic ABC transporter usually consists of three components; typically two integral membrane proteins each having six transmembrane segments, two peripheral proteins that bind and hydrolyze ATP, and a periplasmic (or lipoprotein) substrate-binding protein. Many of the genes for the three components form operons as in fact observed in many bacterial and archaeal genomes. On the other hand, in a typical eukaryotic ABC transporter, the membrane spanning protein and the ATP-binding protein are fused, forming a multi-domain protein with the membrane-spanning domain (MSD) and the nucleotide-binding domain (NBD).
